Pathway: Lipopolysaccharide biosynthesis - Myxococcus sp. MxC21-1
KEGG pathway myx00540
Organism: Myxococcus sp. MxC21-1 (Prokaryotes > Bacteria > Myxococcota > Myxococcus)
The steps and any description are KEGG's general ones. This genome's genes are matched to them by orthology.
Class: Metabolism > Glycan biosynthesis and metabolism

[KDO2-lipid A biosynthesis, Raetz pathway, LpxL-LpxM type (module M00060, partly present)]
(1) UDP-N-acetyl-alpha-D-glucosamine => UDP-3-O-(3-hydroxytetradecanoyl)-N-acetylglucosamine. (3R)-3-Hydroxytetradecanoyl-[acyl-carrier protein] + UDP-N-acetyl-alpha-D-glucosamine <=> Acyl-carrier protein + UDP-3-O-(3-hydroxytetradecanoyl)-N-acetylglucosamine (R04567, EC 2.3.1.129). Catalysed by UDP-N-acetylglucosamine acyltransferase: lpxA (QEG98_25505).
(2) UDP-3-O-(3-hydroxytetradecanoyl)-N-acetylglucosamine => UDP-3-O-(3-hydroxytetradecanoyl)-D-glucosamine. UDP-3-O-(3-hydroxytetradecanoyl)-N-acetylglucosamine + H2O <=> UDP-3-O-(3-hydroxytetradecanoyl)-D-glucosamine + Acetate (R04587, EC 3.5.1.108). Catalysed by UDP-3-O-[3-hydroxymyristoyl] N-acetylglucosamine deacetylase: lpxC (QEG98_26960).
(3) UDP-3-O-(3-hydroxytetradecanoyl)-D-glucosamine => UDP-2,3-bis(3-hydroxytetradecanoyl)glucosamine. Reaction R04550. No gene is listed for this step.
(4) UDP-2,3-bis(3-hydroxytetradecanoyl)glucosamine => Lipid X. UDP-2,3-bis(3-hydroxytetradecanoyl)glucosamine + H2O <=> UMP + Lipid X (R04549, EC 3.6.1.54). Catalysed by UDP-2,3-diacylglucosamine hydrolase: lpxI (QEG98_25500).
(5) UDP-2,3-bis(3-hydroxytetradecanoyl)glucosamine + Lipid X => Lipid A disaccharide. UDP-2,3-bis(3-hydroxytetradecanoyl)glucosamine + Lipid X <=> UDP + Lipid A disaccharide (R04606, EC 2.4.1.182). Catalysed by lipid-A-disaccharide synthase: lpxB (QEG98_25475).
(6) Lipid A disaccharide => 2,3,2'3'-Tetrakis(3-hydroxytetradecanoyl)-D-glucosaminyl-1,6-beta-D-glucosamine 1,4'-bisphosphate. ATP + Lipid A disaccharide <=> ADP + 2,3,2'3'-Tetrakis(3-hydroxytetradecanoyl)-D-glucosaminyl-1,6-beta-D-glucosamine 1,4'-bisphosphate (R04657, EC 2.7.1.130). Catalysed by tetraacyldisaccharide 4'-kinase: lpxK (QEG98_25440).
(7) 2,3,2'3'-Tetrakis(3-hydroxytetradecanoyl)-D-glucosaminyl-1,6-beta-D-glucosamine 1,4'-bisphosphate => 3-Deoxy-D-manno-octulosonyl-lipid IV(A). 2,3,2'3'-Tetrakis(3-hydroxytetradecanoyl)-D-glucosaminyl-1,6-beta-D-glucosamine 1,4'-bisphosphate + CMP-3-deoxy-D-manno-octulosonate <=> 3-Deoxy-D-manno-octulosonyl-lipid IV(A) + CMP (R04658, EC 2.4.99.12). Catalysed by 3-deoxy-D-manno-octulosonic-acid transferase: QEG98_25455.
(8) 3-Deoxy-D-manno-octulosonyl-lipid IV(A) => KDO2-lipid IVA. 3-Deoxy-D-manno-octulosonyl-lipid IV(A) + CMP-3-deoxy-D-manno-octulosonate <=> KDO2-lipid IVA + CMP (R05074, EC 2.4.99.13). Catalysed by 3-deoxy-D-manno-octulosonic-acid transferase: QEG98_25455.
(9) KDO2-lipid IVA => Lauroyl-KDO2-lipid IV(A). Dodecanoyl-[acyl-carrier protein] + KDO2-lipid IVA <=> Lauroyl-KDO2-lipid IV(A) + Acyl-carrier protein (R05146, EC 2.3.1.241). Catalysed by Kdo2-lipid IVA lauroyltransferase/acyltransferase: QEG98_40070.
(10) Lauroyl-KDO2-lipid IV(A) => KDO2-lipid A. Reaction R05075. No gene is listed for this step.

[Further reactions]
4'-Dephosphorylated 1-PEtN-KDO-lipid A => H. pylori KDO-lipid A. 4'-Dephosphorylated 1-PEtN-KDO-lipid A + H2O <=> H. pylori KDO-lipid A + (R)-3-(Tetradecanoyloxy)hexadecanoic acid (R12204, EC 3.1.1.-). Catalysed by lipid A 3-O-deacylase: QEG98_20330.
KDO2-lipid A => 3'-O-Deacylated KDO2-lipid A. KDO2-lipid A + H2O <=> 3'-O-Deacylated KDO2-lipid A + (R)-3-(Tetradecanoyloxy)tetradecanoic acid (R12196, EC 3.1.1.-). Catalysed by lipid A 3-O-deacylase: QEG98_20330.
Octadecanoyl-[acyl-carrier protein] + H. pylori KDO2-lipid IVA <=> Stearoyl-KDO2-lipid IVA + Acyl-carrier protein (R12193, EC 2.3.1.-). Catalysed by Kdo2-lipid IVA lauroyltransferase/acyltransferase: QEG98_40070.
3-Deoxy-D-manno-octulosonyl-lipid IV(A) + CMP-3-deoxy-D-manno-octulosonate <=> Di[3-deoxy-D-manno-octulosonyl]-lipid IV(A) + CMP (R06285, EC 2.4.99.13). Catalysed by 3-deoxy-D-manno-octulosonic-acid transferase: QEG98_25455.
